Pathway: Base excision repair - Yersinia mollaretii
KEGG pathway ymo03410
Organism: Yersinia mollaretii (Prokaryotes > Bacteria > Enterobacteria > Yersinia)
Projected from a reference pathway through KEGG orthologs, so not all of it need apply to this organism.
Class: Genetic Information Processing > Replication and repair

[Genes]
nth (HRD69_15445): endonuclease III [K10773; EC 3.2.2.-, 4.2.99.18]
ung (HRD69_20220): uracil-DNA glycosylase [K03648; EC 3.2.2.27]
mutY (HRD69_01050): A/G-specific adenine glycosylase [K03575; EC 3.2.2.31]
mutM (HRD69_04985): bifunctional DNA-formamidopyrimidine glycosylase/DNA-(apurinic or apyrimidinic site) lyase [K10563; EC 3.2.2.23, 4.2.99.18]
HRD69_13780: DNA-3-methyladenine glycosylase 2 family protein [K01247; EC 3.2.2.21]
HRD69_05755: DNA-3-methyladenine glycosylase I [K01246; EC 3.2.2.20]
xthA (HRD69_14985): exodeoxyribonuclease III [K01142; EC 3.1.11.2]
nfo (HRD69_18350): deoxyribonuclease IV [K01151; EC 3.1.21.2]
polA (HRD69_05285): DNA polymerase I [K02335; EC 2.7.7.7]
recJ (HRD69_00750): single-stranded-DNA-specific exonuclease RecJ [K07462; EC 3.1.-.-]
ligB (HRD69_05145): NAD-dependent DNA ligase LigB [K01972; EC 6.5.1.2]
ligA (HRD69_19130): NAD-dependent DNA ligase LigA [K01972; EC 6.5.1.2]
